# Glyoxylate and dicarboxylate metabolism - Elusimicrobium minutum
KEGG pathway emi00630
Organism: Elusimicrobium minutum (Prokaryotes > Bacteria > Elusimicrobiota > Elusimicrobium)
The steps and any description are KEGG's general ones. This genome's genes are matched to them by orthology.
Class: Metabolism > Carbohydrate metabolism

## Reactions
- Glycolate + Oxygen <=> Glyoxylate + Hydrogen peroxide (R00475, EC 1.1.3.15). Catalysed by glycolate dehydrogenase FAD-linked subunit: Emin_0049.
- Glyoxylate + L-Glutamate => 2-Oxoglutarate + Glycine. Glycine + 2-Oxoglutarate <=> Glyoxylate + L-Glutamate (R00372, EC 2.6.1.-). Catalysed by 2-aminoadipate transaminase: Emin_0421.
- Glyoxylate => Glycine. L-Alanine + Glyoxylate <=> Pyruvate + Glycine (R00369, EC 2.6.1.-). Catalysed by 2-aminoadipate transaminase: Emin_0421.
- Glycine => L-Serine. 5,10-Methylenetetrahydrofolate + Glycine + H2O <=> Tetrahydrofolate + L-Serine (R00945, EC 2.1.2.1). Catalysed by glycine hydroxymethyltransferase: Emin_1463.
- Glycine => Ammonia. Glycine + Tetrahydrofolate + NAD+ <=> 5,10-Methylenetetrahydrofolate + Ammonia + CO2 + NADH + H+ (R01221, EC 1.4.1.27). Catalysed by glycine cleavage system P protein (glycine dehydrogenase) subunit 1: Emin_1352; glycine cleavage system P protein (glycine dehydrogenase) subunit 2: Emin_1351; dihydrolipoyl dehydrogenase: Emin_1363; glycine cleavage system T protein (aminomethyltransferase): Emin_1354; glycine cleavage system H protein: Emin_1353.
- Glycolate => Glyoxylate. Glycolate + Acceptor <=> Glyoxylate + Reduced acceptor (R00476, EC 1.1.99.14). Catalysed by glycolate dehydrogenase FAD-linked subunit: Emin_0049.
- L-Glutamate => L-Glutamine. ATP + L-Glutamate + Ammonia <=> ADP + Orthophosphate + L-Glutamine (R00253, EC 6.3.1.2). Catalysed by glutamine synthetase: Emin_0770.
- D-Glycerate => 2-Phospho-D-glycerate. D-Glycerate + ATP <=> 2-Phospho-D-glycerate + ADP (R08572, EC 2.7.1.165). Catalysed by glycerate 2-kinase: Emin_0423.

## Modules complete in this genome
- Glycine cleavage system (M00621)
